Reactions with no subsystem in Brucella pinnipedialis (strain NCTC 12890 / BCCN 94-73 / B2/94) (part 3 of 6)
Subsystem of Path2Models BMID000000140213, a genome-scale metabolic model of Brucella pinnipedialis (strain NCTC 12890 / BCCN 94-73 / B2/94). It holds 778 reactions and 515 genes.

- a [glycine-cleavage complex H protein] N6-aminomethyldihydrolipoyl-L-lysine + (6S)-5,6,7,8-tetrahydrofolate <-> a [glycine-cleavage complex H protein] N6-dihydrolipoyl-L-lysine + NH4(+) + (6R)-5,10-methylenetetrahydrofolate in the intracellular. MNXR20390_i (EC 2.1.2.10), encoded by MetaCyc_GJF0_3020_MONOMER or MetaCyc_GJF0_698_MONOMER.
- H(+) + NADH(2-) + a [glycine-cleavage complex H protein] N6-lipoyl-L-lysine <-> a [glycine-cleavage complex H protein] N6-dihydrolipoyl-L-lysine + NAD(+) in the intracellular. MNXR23378_i (EC 1.8.1.4), encoded by MetaCyc_GJF0_3020_MONOMER.
- H2O + fatty aldehyde + NAD(+) <-> 2 H(+) + NADH(2-) + a straight chain 2,3,4-saturated fatty acid in the intracellular. MNXR64148_i (EC 1.2.1.-), encoded by MetaCyc_GJF0_3309_MONOMER.
- H2O + octanal + NAD(+) <-> 2 H(+) + NADH(2-) + octanoate in the intracellular. MNXR20704_i (EC 1.2.1.3), encoded by MetaCyc_GJF0_2811_MONOMER or MetaCyc_GJF0_2969_MONOMER or MetaCyc_GJF0_3204_MONOMER or MetaCyc_GJF0_3355_MONOMER or MetaCyc_GJF0_3373_MONOMER or MetaCyc_GJF0_3456_MONOMER or MetaCyc_GJF0_3472_MONOMER or MetaCyc_GJF0_204_MONOMER or MetaCyc_GJF0_211_MONOMER or MetaCyc_GJF0_400_MONOMER or MetaCyc_GJF0_3309_MONOMER.
- phytenal: C20H38O + NAD(+) + H2O <-> phytenate: C20H37O2 + NADH(2-) + 2 H(+) in the intracellular. RXN66-479, encoded by MetaCyc_GJF0_3309_MONOMER.
- 2 H(+) + NADH(2-) + (2-trans-6-trans)-farnesoate <-> (2E,6E)-farnesal + H2O + NAD(+) in the intracellular. MNXR62414_i (EC 1.2.1.3), no gene assigned.
- NAD(+) <-> cyclic ADP-ribose: C15H20N5O13P2 + nicotinamide in the intracellular. RXN-13872, no gene assigned.
- cyclic ADP-ribose: C15H20N5O13P2 + H2O <-> ADP-D-ribose + H(+) in the intracellular. RXN-13873, no gene assigned.
- H2O + fatty aldehyde + NAD(+) <-> 2 H(+) + NADH(2-) + a 2,3,4-saturated fatty acid in the intracellular. MNXR64144_i (EC 1.2.1.-), no gene assigned.
- H2O + a 2,3,4-saturated fatty acyl CoA <-> H(+) + CoA + a 2,3,4-saturated fatty acid in the intracellular. MNXR64197_i (EC 3.1.2.2), encoded by MetaCyc_GJF0_1955_MONOMER.
- diphosphate(3-) + AMP + a 2,3,4-saturated fatty acyl CoA <-> CoA + ATP + a 2,3,4-saturated fatty acid in the intracellular. MNXR61858_i (EC 6.2.1.3), encoded by MetaCyc_GJF0_323_MONOMER.
- NADH(2-) + 3-ammonio-2-oxopropyl phosphate(1-) + CO(2) <-> 4-(phosphonooxy)-L-threonine + NAD(+) in the intracellular. 4-(phosphonooxy)threonine:NAD oxidoreductase (EC 1.1.1.262), encoded by MetaCyc_GJF0_712_MONOMER.
- H2O + NAD(+) + 3-dimethylsulfoniopropionaldehyde <-> 2 H(+) + NADH(2-) + S,S-dimethyl-beta-propiothetin in the intracellular. MNXR24001_i (EC 1.2.1.3), encoded by MetaCyc_GJF0_3309_MONOMER.
- H2O + D-glyceraldehyde 3-phosphate + NAD(+) <-> 2 H(+) + NADH(2-) + 3-phospho-D-glycerate in the intracellular. MNXR22555_i (EC 1.2.1.3), encoded by MetaCyc_GJF0_3309_MONOMER.
- H(+) + NADH(2-) + D-tagaturonate <-> D-altronate + NAD(+) in the intracellular. MNXR4977_i (EC 1.1.1.58), encoded by MetaCyc_GJF0_3107_MONOMER.
- H(+) + NADH(2-) + lipoamide <-> (R)-dihydrolipoamide + NAD(+) in the intracellular. Dihydrolipoamide:NAD+ oxidoreductase (EC 1.8.1.4), encoded by MetaCyc_GJF0_2748_MONOMER or MetaCyc_GJF0_1171_MONOMER or MetaCyc_GJF0_1975_MONOMER.
- (R)-dihydrolipoamide + acetyl-CoA(4-) <-> CoA + S-acetyldihydrolipoamide in the intracellular. MNXR55828_i (EC 2.3.1.12), encoded by MetaCyc_GJF0_1172_MONOMER.
- H(+) + NADH(2-) + an [apo BCAA dehydrogenase E2 protein] N6-lipoyl-L-lysine <-> an [apo BCAA dehydrogenase E2 protein] N6-dihydrolipoyl-L-lysine + NAD(+) in the intracellular. MNXR22918_i (EC 1.8.1.4), encoded by MetaCyc_GJF0_2746_MONOMER or MetaCyc_GJF0_2748_MONOMER or MetaCyc_GJF0_1171_MONOMER or MetaCyc_GJF0_1975_MONOMER.
- isobutyryl-CoA + an [apo BCAA dehydrogenase E2 protein] N6-dihydrolipoyl-L-lysine <-> an [apo BCAA dehydrogenase E2 protein] N6-S-[2-methylpropanoyl]dihydrolipoyl-L-lysine + CoA in the intracellular. MNXR19382_i (EC 2.3.1.168), encoded by MetaCyc_GJF0_2746_MONOMER.
- H(+) + 3-methyl-2-oxobutanoate + an [apo BCAA dehydrogenase E2 protein] N6-lipoyl-L-lysine <-> an [apo BCAA dehydrogenase E2 protein] N6-S-[2-methylpropanoyl]dihydrolipoyl-L-lysine + CO(2) in the intracellular. MNXR61463_i (EC 1.2.4.4), encoded by MetaCyc_GJF0_2746_MONOMER or MetaCyc_GJF0_2745_MONOMER.
- H(+) + formate <-> CO(2) + H2 in the intracellular. R09094, no gene assigned.
- CO(2) + Cl(-) + protoanemonin <-> (2-chloro-5-oxo-2,5-dihydro-2-furyl)acetate in the intracellular. MNXR24053_i, encoded by MetaCyc_GJF0_1057_MONOMER.
- H2O + (2-chloro-5-oxo-2,5-dihydro-2-furyl)acetate <-> 2 H(+) + Cl(-) + maleylacetate in the intracellular. MNXR13050_i, no gene assigned.
- 3-chloro-cis,cis-muconate(2-) <-> 4-carboxylatomethylenebut-2-en-4-olide + Cl(-) in the intracellular. R05391 (EC 5.5.1.7), encoded by MetaCyc_GJF0_1057_MONOMER.
- H(+) + 3,5-dichloro-2-methyl-muconolactone <-> Cl(-) + 3-chloro-2-methyl-dienelactone in the intracellular. MNXR18699_i (EC 4.5.1.-), no gene assigned.
- H2O + 3-chloro-2-methyl-dienelactone <-> 3 H(+) + 3-chloro-2-methyl-maleylacetate in the intracellular. MNXR10796_i, no gene assigned.
- H(+) + 2,4-dinitrophenyl-S-glutathione + Cl(-) <-> 1-chloro-2,4-dinitrobenzene + glutathione in the intracellular. MNXR61974_i (EC 2.5.1.18), encoded by MetaCyc_GJF0_3340_MONOMER or MetaCyc_GJF0_874_MONOMER or MetaCyc_GJF0_1546_MONOMER.
- 2 glutathione + an oxidized glutaredoxin <-> glutathione disulfide(2-) + a reduced glutaredoxin in the intracellular. MNXR20655_i (EC 1.8.4.-), no gene assigned.
- H2O + arsenite(1-) + an oxidized glutaredoxin <-> a reduced glutaredoxin + arsenate(2-) in the intracellular. MNXR24028_i (EC 1.20.4.1), encoded by MetaCyc_GJF0_402_MONOMER or MetaCyc_GJF0_1026_MONOMER.
- 3 H(+) + selenous acid + AMP + glutathione disulfide(2-) <-> 2 H(+) + adenosine 5'-phosphoselenate + 2 glutathione in the intracellular. MNXR62674_i (EC 1.8.4.9), no gene assigned.
- H2O + S-(2-hydroxyacyl)glutathione <-> glutathione + 2-hydroxy carboxylate in the intracellular. S-(2-Hydroxyacyl)glutathione hydrolase (EC 3.1.2.6), encoded by MetaCyc_GJF0_1993_MONOMER.
- glutathione + 4-hydroxynon-2-enal <-> 4-hydroxy-2-nonenal-glutathione conjugate in the intracellular. MNXR63158_i (EC 2.5.1.18), encoded by MetaCyc_GJF0_3340_MONOMER or MetaCyc_GJF0_874_MONOMER or MetaCyc_GJF0_1546_MONOMER.
- glutathione + RX <-> HX + a glutathione-toxin conjugate in the intracellular. MNXR20437_i (EC 2.5.1.18), encoded by MetaCyc_GJF0_3340_MONOMER or MetaCyc_GJF0_874_MONOMER or MetaCyc_GJF0_1546_MONOMER.
- H(+) + NADPH + selenodiglutathione(2-) <-> H(+) + NADP(+) + glutathione + glutathioselenol(1-) in the intracellular. MNXR62701_i, no gene assigned.
- H(+) + NADPH + glutathioselenol(1-) <-> NADP(+) + glutathione + hydrogen selenide in the intracellular. MNXR62703_i, no gene assigned.
- (4S)-4-hydroxy-2,3,4,5-tetrahydro-(2S)-dipicolinate + NADPH + H(+) <-> (S)-2,3,4,5-tetrahydrodipicolinate(2-) + NADP(+) + H2O in the intracellular. RXN-14014, encoded by MetaCyc_GJF0_3347_MONOMER.
- a quinone + NADPH <-> NADP(+) + semiquinone in the intracellular. NADPH2:quinone oxidoreductase (EC 1.6.5.5), encoded by MetaCyc_GJF0_2863_MONOMER or MetaCyc_GJF0_1796_MONOMER.
- H(+) + a quinone + NADPH <-> a quinol + NADP(+) in the intracellular. NADPH:quinone oxidoreductase (EC 1.6.5.10, 1.6.5.2), encoded by MetaCyc_GJF0_2863_MONOMER or MetaCyc_GJF0_1796_MONOMER.
- a quinone + shikimate <-> a quinol + 3-Dehydroshikimate in the intracellular. MNXR64180_i (EC 1.1.5.8), encoded by MetaCyc_GJF0_2274_MONOMER or MetaCyc_GJF0_2619_MONOMER.
- H(+) + cobalt-precorrin-6A + NADPH <-> cobalt-precorrin-6B + NADP(+) in the intracellular. MNXR1262_i, encoded by MetaCyc_GJF0_1349_MONOMER.
- H(+) + S-adenosyl-L-homocysteine + cobalt-precorrin-7 <-> S-adenosyl-L-methionine + cobalt-precorrin-6B in the intracellular. MNXR17541_i (EC 2.1.1.-), no gene assigned.
- H(+) + S-adenosyl-L-homocysteine + N1-methylguanine9 in tRNA <-> guanine9 in tRNA + S-adenosyl-L-methionine in the intracellular. MNXR57541_i (EC 2.1.1.221), encoded by MetaCyc_GJF0_1971_MONOMER.
- H(+) + S-adenosyl-L-homocysteine + N1-methylguanine37 in tRNA <-> guanine37 in tRNA + S-adenosyl-L-methionine in the intracellular. MNXR57540_i (EC 2.1.1.228), encoded by MetaCyc_GJF0_1971_MONOMER.
- H(+) + S-adenosyl-L-homocysteine + menaquinol-8 <-> S-adenosyl-L-methionine + 2-demethylmenaquinol-8 in the intracellular. MNXR710_i (EC 2.1.1.163), encoded by MetaCyc_GJF0_3362_MONOMER.
- H(+) + S-adenosyl-L-homocysteine + 5'-deoxyadenosine + L-methionine zwitterion + an unsulfurated sulfur acceptor + 2-methylthio-N-6-isopentyl adenosine-37 tRNA <-> 2 S-adenosyl-L-methionine + N-6-isopentyl adenosine-37 tRNA + S-sulfanyl-[acceptor] in the intracellular. MNXR49860_i (EC 2.8.1.-), encoded by MetaCyc_GJF0_1960_MONOMER.
- H(+) + biotin + 2 5'-deoxyadenosine + 2 L-methionine zwitterion + an unsulfurated sulfur acceptor <-> dethiobiotin(1-) + 2 S-adenosyl-L-methionine + S-sulfanyl-[acceptor] in the intracellular. MNXR49040_i (EC 2.8.1.6), encoded by MetaCyc_GJF0_2715_MONOMER.
- an L-cysteine desulfurase + S-sulfanyl-[acceptor] <-> an [L-cysteine desulfurase]-S-sulfanyl-L-cysteine + a sulfur acceptor in the intracellular. MNXR49618_i, encoded by MetaCyc_GJF0_967_MONOMER.
- AMP + an L-cysteine desulfurase + a thiocarboxy-adenylated-[ThiS-Protein] <-> an [L-cysteine desulfurase]-S-sulfanyl-L-cysteine + a carboxy-adenylated-[ThiS sulfur-carrier protein] in the intracellular. MNXR22265_i, no gene assigned.
- L-cysteine zwitterion + an L-cysteine desulfurase <-> L-alanine zwitterion + an [L-cysteine desulfurase]-S-sulfanyl-L-cysteine in the intracellular. MNXR24160_i (EC 2.8.1.7), encoded by MetaCyc_GJF0_967_MONOMER or MetaCyc_GJF0_971_MONOMER.
- L-cysteine zwitterion + a [ThiI sulfur-carrier protein]-L-cysteine <-> a [ThiI sulfur-carrier protein]-S-sulfanylcysteine + L-alanine zwitterion in the intracellular. MNXR49832_i (EC 2.8.1.7), encoded by MetaCyc_GJF0_967_MONOMER.
- a ThiI sulfur-carrier protein + AMP + a thiocarboxy-adenylated-[ThiS-Protein] <-> a [ThiI sulfur-carrier protein]-S-sulfanylcysteine + a carboxy-adenylated-[ThiS sulfur-carrier protein] in the intracellular. MNXR24016_i, no gene assigned.
- diphosphate(3-) + a carboxy-adenylated-[ThiS sulfur-carrier protein] <-> a ThiS sulfur-carrier protein + ATP in the intracellular. MNXR24017_i (EC 2.7.7.73), no gene assigned.
- 2-iminoacetate + 1-deoxy-D-xylulose 5-phosphate(2-) + a thiocarboxy-adenylated-[ThiS-Protein] <-> a ThiS sulfur-carrier protein + 2 H2O + (R,Z)- 2-(2-carboxy-4-methylthiazol-5(2H)-ylidene)ethyl phosphate in the intracellular. MNXR24802_i (EC 2.8.1.10), encoded by MetaCyc_GJF0_216_MONOMER.
- 2 H(+) + 2-Methyl-4-amino-5-hydroxymethylpyrimidine diphosphate + (R,Z)- 2-(2-carboxy-4-methylthiazol-5(2H)-ylidene)ethyl phosphate <-> diphosphate(3-) + CO(2) + thiamine(1+) monophosphate(2-) in the intracellular. MNXR62641_i (EC 2.5.1.3), encoded by MetaCyc_GJF0_215_MONOMER or MetaCyc_GJF0_1766_MONOMER.
- 2-Hydroxymuconate semialdehyde + CO(2) <-> H(+) + H(+) + 2-hydroxy-5-carboxymuconate-6-semialdehyde in the intracellular. MNXR62231_i, no gene assigned.
- H(+) + 2-hydroxy-5-carboxymuconate-6-semialdehyde <-> 3,4-dihydroxybenzoate + dioxygen in the intracellular. MNXR21085_i, no gene assigned.
- H(+) + 2-hydroxy-6-oxohepta-2,4-dienoate <-> 3-methylcatechol + dioxygen in the intracellular. MNXR21314_i (EC 1.13.11.2), encoded by MetaCyc_GJF0_3461_MONOMER.
- 5,6,7,8-tetrahydrobiopterin + dioxygen + L-phenylalanine <-> 4a-hydroxytetrahydrobiopterin + L-tyrosine zwitterion in the intracellular. L-phenylalanine,tetrahydrobiopterin:oxygen oxidoreductase(4-hydroxylating) (EC 1.14.16.1), no gene assigned.
- 2-iminoacetate + C15815 + L-tyrosine zwitterion <-> 4-methyl-5-(2-phosphonatooxyethyl)thiazole(2-) in the intracellular. R07465, encoded by BPI_I216.
- 4-methyl-5-(2-phosphonatooxyethyl)thiazole(2-) <-> C15815 + 1-deoxy-D-xylulose 5-phosphate(2-) + L-tyrosine zwitterion in the intracellular. R07464, encoded by BPI_I216.
- 1-methylthio-xylulose 5-phosphate: C6H11O7PS + 2 H(+) <-> 1-deoxy-D-xylulose 5-phosphate(2-) + methanethiol in the intracellular. RXN-14007, no gene assigned.
- H(+) + acetate + L-methionine zwitterion <-> methanethiol + O-acetyl-L-homoserine zwitterion in the intracellular. O-acetyl-L-homoserine:methanethiol 3-amino-3-carboxypropyltransferase (EC 2.5.1.49, 4.2.99.10), encoded by MetaCyc_GJF0_829_MONOMER.
- H(+) + 2-iminoacetate + hydrogen peroxide <-> glycine + dioxygen in the intracellular. MNXR22261_i (EC 1.4.3.19), no gene assigned.
- S-alkyl-L-cysteine + glycine <-> a [Cys-Gly]-S-conjugate + H2O in the intracellular. MNXR36124_i (EC 3.4.11.2), encoded by MetaCyc_GJF0_651_MONOMER.
- H2O + 4-hydroxy-2-nonenal-[Cys-Gly] conjugate <-> glycine + 4-hydroxy-2-nonenal-[L-Cys] conjugate in the intracellular. MNXR63160_i (EC 3.4.11.2), no gene assigned.
- H2O + an oxidized electron-transfer flavoprotein + sarcosine <-> a reduced electron-transfer flavoprotein + glycine + formaldehyde in the intracellular. MNXR24757_i (EC 1.5.8.3), encoded by MetaCyc_GJF0_1371_MONOMER.
- an oxidized electron-transfer flavoprotein + isovaleryl-CoA <-> a reduced electron-transfer flavoprotein + 3-methylcrotonyl-CoA in the intracellular. MNXR63858_i (EC 1.3.8.4), encoded by MetaCyc_GJF0_20_MONOMER.
- an oxidized electron-transfer flavoprotein + decanoyl-CoA <-> a reduced electron-transfer flavoprotein + trans-dec-2-enoyl-CoA in the intracellular. MNXR63112_i (EC 1.3.8.7), encoded by MetaCyc_GJF0_2458_MONOMER or MetaCyc_GJF0_2669_MONOMER or MetaCyc_GJF0_2801_MONOMER or MetaCyc_GJF0_2892_MONOMER or MetaCyc_GJF0_3091_MONOMER or MetaCyc_GJF0_3095_MONOMER or MetaCyc_GJF0_3384_MONOMER or MetaCyc_GJF0_442_MONOMER or MetaCyc_GJF0_1365_MONOMER.
- an oxidized electron-transfer flavoprotein + a medium-chain 2,3,4-saturated fatty acyl CoA <-> a reduced electron-transfer flavoprotein + a medium-chain trans-2,3-dehydroacyl-CoA in the intracellular. MNXR62459_i (EC 1.3.8.7), encoded by MetaCyc_GJF0_2458_MONOMER or MetaCyc_GJF0_2669_MONOMER or MetaCyc_GJF0_2801_MONOMER or MetaCyc_GJF0_2892_MONOMER or MetaCyc_GJF0_3091_MONOMER or MetaCyc_GJF0_3095_MONOMER or MetaCyc_GJF0_3384_MONOMER or MetaCyc_GJF0_442_MONOMER or MetaCyc_GJF0_1365_MONOMER.
- an oxidized electron-transfer flavoprotein + a 2,3,4-saturated fatty acyl CoA <-> a reduced electron-transfer flavoprotein + a trans-2-enoyl-CoA in the intracellular. MNXR61857_i (EC 1.3.8.-), encoded by MetaCyc_GJF0_2458_MONOMER or MetaCyc_GJF0_2669_MONOMER or MetaCyc_GJF0_2801_MONOMER or MetaCyc_GJF0_2892_MONOMER or MetaCyc_GJF0_3091_MONOMER or MetaCyc_GJF0_3095_MONOMER or MetaCyc_GJF0_3384_MONOMER or MetaCyc_GJF0_442_MONOMER or MetaCyc_GJF0_1365_MONOMER.
- an oxidized electron-transfer flavoprotein + 2-methylbutanoyl-CoA <-> a reduced electron-transfer flavoprotein + 2-methylbut-2-enoyl-CoA in the intracellular. MNXR36760_i (EC 1.3.8.5), no gene assigned.
- an oxidized electron-transfer flavoprotein + glutaryl-CoA(5-) <-> a reduced electron-transfer flavoprotein + trans-glutaconyl-CoA in the intracellular. MNXR20413_i (EC 1.3.8.-), encoded by MetaCyc_GJF0_1130_MONOMER.
- CO(2) + crotonoyl-CoA(4-) + a reduced electron-transfer flavoprotein <-> an oxidized electron-transfer flavoprotein + glutaryl-CoA(5-) in the intracellular. MNXR20414_i (EC 1.3.8.6), encoded by MetaCyc_GJF0_1130_MONOMER.
- an oxidized electron-transfer flavoprotein + propanoyl-CoA <-> a reduced electron-transfer flavoprotein + acryloyl-CoA(4-) in the intracellular. MNXR62076_i (EC 1.3.8.-), no gene assigned.
- H2O + 2-methylbut-2-enoyl-CoA <-> 2-methyl-3-hydroxybutyryl-CoA in the intracellular. MNXR64201_i (EC 4.2.1.17), encoded by MetaCyc_GJF0_2802_MONOMER or MetaCyc_GJF0_792_MONOMER or MetaCyc_GJF0_2102_MONOMER or MetaCyc_GJF0_2460_MONOMER or MetaCyc_GJF0_2810_MONOMER or MetaCyc_GJF0_16_MONOMER or MetaCyc_GJF0_441_MONOMER or MetaCyc_GJF0_2239_MONOMER.
- H(+) + NADH(2-) + 2-methylacetoacetyl-CoA(4-) <-> 2-methyl-3-hydroxybutyryl-CoA + NAD(+) in the intracellular. MNXR61443_i (EC 1.1.1.178), encoded by MetaCyc_GJF0_2671_MONOMER.
- H(+) + NADH(2-) + FMNH2 + dioxygen <-> 5,6-dimethylbenzimidazole + D-erythrose 4-phosphate(2-) + unknown + NAD(+) in the intracellular. MNXR23444_i (EC 1.14.99.40), encoded by MetaCyc_GJF0_3351_MONOMER.
- H(+) + NADH(2-) + a [pyruvate dehydrogenase E2 protein] N6-lipoyl-L-lysine <-> a [pyruvate dehydrogenase E2 protein] N6-dihydrolipoyl-L-lysine + NAD(+) in the intracellular. MNXR24110_i (EC 1.8.1.4), encoded by MetaCyc_GJF0_2748_MONOMER or MetaCyc_GJF0_1171_MONOMER or MetaCyc_GJF0_1975_MONOMER.
- CoA + a [pyruvate dehydrogenase E2 protein] N6-S-acetyldihydrolipoyl-L-lysine <-> a [pyruvate dehydrogenase E2 protein] N6-dihydrolipoyl-L-lysine + acetyl-CoA(4-) in the intracellular. MNXR24111_i (EC 2.3.1.12), encoded by MetaCyc_GJF0_2747_MONOMER or MetaCyc_GJF0_1172_MONOMER.
- H(+) + CoA + N-acetylphosphinatothricinate(2-) <-> acetyl-CoA(4-) + phosphinothricin(1-) in the intracellular. acetyl-CoA:phosphinothricin N-acetyltransferase (EC 2.3.1.183), encoded by MetaCyc_GJF0_90_MONOMER.
- CoA + chloramphenicol 3-acetate <-> acetyl-CoA(4-) + chloramphenicol in the intracellular. Acetyl-CoA:chloramphenicol O3-acetyltransferase (EC 2.3.1.28), encoded by MetaCyc_GJF0_1465_MONOMER.
- CoA + β-ketovaleryl-CoA <-> acetyl-CoA(4-) + propanoyl-CoA in the intracellular. MNXR62625_i (EC 2.3.1.9), encoded by MetaCyc_GJF0_2670_MONOMER or MetaCyc_GJF0_2931_MONOMER or MetaCyc_GJF0_2794_MONOMER or MetaCyc_GJF0_1828_MONOMER.
- propionate + succinyl-CoA <-> succinate(2-) + propanoyl-CoA in the intracellular. MNXR63861_i (EC 2.8.3.-), encoded by MetaCyc_GJF0_1099_MONOMER.
- H(+) + (S)-methylmalonyl-CoA <-> CO(2) + propanoyl-CoA in the intracellular. MNXR62031_i (EC 4.1.1.41), encoded by MetaCyc_GJF0_1234_MONOMER.
- H(+) + (R)-methylmalonyl-CoA <-> CO(2) + propanoyl-CoA in the intracellular. MNXR63862_i (EC 4.1.1.41), encoded by MetaCyc_GJF0_1234_MONOMER.
- CoA + 2-methylacetoacetyl-CoA(4-) <-> acetyl-CoA(4-) + propanoyl-CoA in the intracellular. MNXR62028_i (EC 2.3.1.9), encoded by MetaCyc_GJF0_2670_MONOMER or MetaCyc_GJF0_2931_MONOMER or MetaCyc_GJF0_2794_MONOMER or MetaCyc_GJF0_1828_MONOMER.
- diphosphate(3-) + AMP + propanoyl-CoA <-> CoA + ATP + propionate in the intracellular. MNXR62077_i (EC 6.2.1.17), encoded by MetaCyc_GJF0_1789_MONOMER.
- H(+) + ADP + phosphate + (S)-methylmalonyl-CoA <-> ATP + bicarbonate + propanoyl-CoA in the intracellular. MNXR62080_i (EC 6.4.1.3), encoded by MetaCyc_GJF0_1234_MONOMER or MetaCyc_GJF0_1235_MONOMER.
- CoA + acetoacetyl-CoA <-> 2 acetyl-CoA(4-) in the intracellular. MNXR61851_i (EC 2.3.1.9), encoded by MetaCyc_GJF0_2670_MONOMER or MetaCyc_GJF0_2931_MONOMER or MetaCyc_GJF0_2794_MONOMER or MetaCyc_GJF0_1828_MONOMER.
- H(+) + NADH(2-) + acetyl-CoA(4-) + NADPH + malonyl-CoA <-> CoA + CO(2) + acyl-CoA + NADP(+) + NAD(+) in the intracellular. MNXR61944_i (EC 2.3.1.86), encoded by MetaCyc_GJF0_323_MONOMER.
- H(+) + pyruvate <-> CO(2) + acetaldehyde in the intracellular. pyruvate carboxy-lyase (acetaldehyde-forming) (EC 4.1.1.1, 4.1.1.7, 4.1.1.72, 4.1.1.74, 4.1.1.82), encoded by MetaCyc_GJF0_3360_MONOMER.
- H2O + cobalt-precorrin-5A <-> H(+) + cobalt-precorrin-5B + acetaldehyde in the intracellular. MNXR9226_i (EC 3.7.1.12), no gene assigned.
- 2 H(+) + S-adenosyl-L-homocysteine + cobalt-precorrin-6A <-> S-adenosyl-L-methionine + cobalt-precorrin-5B in the intracellular. MNXR9218_i (EC 2.1.1.195), encoded by MetaCyc_GJF0_1348_MONOMER.
- H(+) + S-adenosyl-L-homocysteine + acetate + precorrin-6A <-> precorrin-5(8-) + S-adenosyl-L-methionine + H2O in the intracellular. MNXR32316_i (EC 2.1.1.152), no gene assigned.
- H(+) + DNA-6-Methyl-Amino-Purines + S-adenosyl-L-homocysteine <-> DNA-Adenines + S-adenosyl-L-methionine in the intracellular. R02961 (EC 2.1.1.72), encoded by MetaCyc_GJF0_3136_MONOMER or MetaCyc_GJF0_519_MONOMER.
- 2 H(+) + S-adenosyl-L-methionine + cobalt-precorrin-7 <-> CO(2) + S-adenosyl-L-homocysteine + cobalt-precorrin-8x in the intracellular. MNXR9219_i (EC 2.1.1.196), no gene assigned.
- cobalt-precorrin-8x <-> cobyrinate in the intracellular. MNXR37818_i, encoded by MetaCyc_GJF0_1337_MONOMER.
- 2 H2O + 2 ATP + 2 L-glutamine zwitterion + cobyrinate <-> 3 H(+) + 2 ADP + 2 L-glutamate + 2 phosphate + cob(II)yrinic acid a,c diamide(4-) in the intracellular. MNXR63614_i (EC 6.3.5.11), encoded by MetaCyc_GJF0_1346_MONOMER.
- 3 H(+) + flavin mononucleotide + 2 cob(I)yrinate a,c-diamide <-> FMNH2 + 2 cob(II)yrinic acid a,c diamide(4-) in the intracellular. MNXR62101_i (EC 1.16.8.1), encoded by MetaCyc_GJF0_3351_MONOMER.
- 2-oxoglutarate + L-lysinium(1+) <-> allysine zwitterion + L-glutamate in the intracellular. L-Lysine:2-oxoglutarate 6-aminotransferase (EC 2.6.1.36), encoded by MetaCyc_GJF0_335_MONOMER.
- H(+) + 2-oxoglutarate + an aminated amine donor <-> L-glutamate + a deaminated amine donor in the intracellular. MNXR62712_i (EC 2.6.1.-), no gene assigned.
- H2O + GDP-4-dehydro-6-deoxy-alpha-D-mannose(2-) + L-glutamate <-> 2 H(+) + GDP-D-perosamine + 2-oxoglutarate in the intracellular. MNXR37834_i, encoded by MetaCyc_GJF0_551_MONOMER.
- 2 H(+) + a [2-oxoglutarate dehydrogenase E2 protein] N6-lipoyl-L-lysine + 2-oxoglutarate <-> a [2-oxoglutarate dehydrogenase E2 protein] N6-S-succinyldihydrolipoyl-L-lysine + CO(2) in the intracellular. MNXR19607_i (EC 1.2.4.2), encoded by MetaCyc_GJF0_3360_MONOMER or MetaCyc_GJF0_1980_MONOMER.
- H(+) + a [2-oxoglutarate dehydrogenase E2 protein] N6-dihydrolipoyl-L-lysine + succinyl-CoA <-> CoA + a [2-oxoglutarate dehydrogenase E2 protein] N6-S-succinyldihydrolipoyl-L-lysine in the intracellular. MNXR63852_i (EC 2.3.1.61), encoded by MetaCyc_GJF0_1979_MONOMER.
- CO(2) + 2 reduced ferredoxin + succinyl-CoA <-> CoA + 2 oxidized ferredoxin + 2-oxoglutarate in the intracellular. MNXR61480_i (EC 1.2.7.3), no gene assigned.
- (R)-2-hydroxyglutarate + dioxygen <-> 2-oxoglutarate + hydrogen peroxide in the intracellular. MNXR24262_i (EC 1.1.3.-), encoded by MetaCyc_GJF0_3300_MONOMER.
- H(+) + CO(2) + succinate(2-) + formaldehyde + cytosine <-> N3-methylcytosine + 2-oxoglutarate + dioxygen in the intracellular. MNXR24376_i (EC 1.14.11.33), encoded by MetaCyc_GJF0_2756_MONOMER.
- H(+) + CO(2) + a nucleobase within DNA + succinate(2-) + formaldehyde <-> a methylated nucleobase within DNA + 2-oxoglutarate + dioxygen in the intracellular. MNXR22082_i (EC 1.14.11.33), encoded by MetaCyc_GJF0_2756_MONOMER.
- CO(2) + adenine + succinate(2-) + acetaldehyde <-> 1-ethyladenine + 2-oxoglutarate + dioxygen in the intracellular. MNXR24377_i (EC 1.14.11.33), encoded by MetaCyc_GJF0_2756_MONOMER.
- H(+) + CO(2) + adenine + succinate(2-) + formaldehyde <-> N1-methyladenine + 2-oxoglutarate + dioxygen in the intracellular. MNXR24375_i (EC 1.14.11.33), encoded by MetaCyc_GJF0_2756_MONOMER.
- 2 H(+) + 2-oxoglutarate + dioxygen <-> 3 CO(2) + H2O + ethene in the intracellular. 2-oxoglutarate:oxygen oxidoreductase (decarboxylating, ethylene-forming) (EC 1.13.12.19), no gene assigned.
- 2 H(+) + L-2-amino-3-oxobutanoate <-> ammonioacetone + CO(2) in the intracellular. R03758 (EC 1.1.1.103), no gene assigned.
- CoA + 3-methyl-2-oxobutanoate + NAD(+) <-> NADH(2-) + CO(2) + isobutyryl-CoA in the intracellular. 3-methyl-2-oxobutanoate:NAD+ oxidoreductase (CoA-mehtylpropanoylating) (EC 1.2.1.25), encoded by MetaCyc_GJF0_2746_MONOMER.
- CoA + (S)-3-methyl-2-oxovalerate + NAD(+) <-> NADH(2-) + CO(2) + 2-methylbutanoyl-CoA in the intracellular. (S)-3-methyl-2-oxopentanoate:NAD+ 2-oxidoreductase (CoA-methylbutanoylating) (EC 1.2.1.-, 1.2.1.25), encoded by MetaCyc_GJF0_2746_MONOMER.
- 2-methylbutanoyl-CoA + an [apo BCAA dehydrogenase E2 protein] N6-dihydrolipoyl-L-lysine <-> [lipoamide acyltransferase] N6-S-[2-methylbutanoyl]dihydrolipoyl-L-lysine + CoA in the intracellular. MNXR37192_i (EC 2.3.1.168), no gene assigned.
- (S)-3-methyl-2-oxovalerate + an [apo BCAA dehydrogenase E2 protein] N6-lipoyl-L-lysine <-> [lipoamide acyltransferase] N6-S-[2-methylbutanoyl]dihydrolipoyl-L-lysine + CO(2) in the intracellular. MNXR20554_i (EC 1.2.4.4), encoded by MetaCyc_GJF0_3380_MONOMER or MetaCyc_GJF0_2745_MONOMER.
- glycine + a [glycine-cleavage complex H protein] N6-lipoyl-L-lysine <-> a [glycine-cleavage complex H protein] N6-aminomethyldihydrolipoyl-L-lysine + CO(2) in the intracellular. MNXR20389_i (EC 1.4.4.2), encoded by MetaCyc_GJF0_3020_MONOMER or MetaCyc_GJF0_3018_MONOMER.
- H(+) + N(omega)-hydroxyarginine + CO(2) + succinate(2-) <-> 2-oxoglutarate + dioxygen + L-argininium(1+) in the intracellular. MNXR9564_i (EC 1.14.11.34), no gene assigned.
- D-threo-isocitrate(3-) + NADP(+) <-> CO(2) + 2-oxoglutarate + NADPH in the intracellular. MNXR3069_i (EC 1.1.1.42), encoded by MetaCyc_GJF0_1245_MONOMER.
- H(+) + glycine + succinyl-CoA <-> CoA + CO(2) + 5-aminolevulinate in the intracellular. MNXR61836_i (EC 2.3.1.37), encoded by MetaCyc_GJF0_353_MONOMER.
- precorrin-6B + S-adenosyl-L-methionine <-> precorrin-7: C44H52N4O14 + S-adenosyl-L-homocysteine + CO(2) + 3 H(+) in the intracellular. RXN-13824, encoded by MetaCyc_GJF0_1335_MONOMER.
- H(+) + S-adenosyl-L-homocysteine + cobalt-precorrin-3 <-> S-adenosyl-L-methionine + cobalt-precorrin-2 in the intracellular. MNXR37815_i (EC 2.1.1.151), encoded by MetaCyc_GJF0_1338_MONOMER.
- S-adenosyl-L-homocysteine + a methylated ribosomal protein L11 <-> S-adenosyl-L-methionine + a non-methylated ribosomal protein L11 in the intracellular. MNXR24277_i, encoded by MetaCyc_GJF0_1467_MONOMER.
- trans-aconitate(3-) + S-adenosyl-L-methionine <-> S-adenosyl-L-homocysteine + (2E)-3-(methoxycarbonyl)pent-2-enedioate(2-) in the intracellular. S-adenosyl-L-methionine:(E)-prop-1-ene-1,2,3-tricarboxylate 2'-O-methyltransferase (EC 2.1.1.144), encoded by MetaCyc_GJF0_1505_MONOMER.
- H(+) + S-adenosyl-L-homocysteine + ubiquinol-10 <-> S-adenosyl-L-methionine + 3-demethylubiquinol-10 in the intracellular. MNXR23725_i (EC 2.1.1.64), encoded by MetaCyc_GJF0_1930_MONOMER.
- H(+) + S-adenosyl-L-homocysteine + a phospholipid cyclopropane fatty acid <-> a phospholipid olefinic fatty acid + S-adenosyl-L-methionine in the intracellular. S-Adenosyl-L-methionine:unsaturated-phospholipid methyltransferase (cyclizing) (EC 2.1.1.79), encoded by MetaCyc_GJF0_479_MONOMER.
- H(+) + S-adenosyl-L-homocysteine + ubiquinol-8 <-> S-adenosyl-L-methionine + 3-demethylubiquinol-8 in the intracellular. MNXR1632_i (EC 2.1.1.64), encoded by MetaCyc_GJF0_1930_MONOMER.
- H(+) + ubiquinol-7 + S-adenosyl-L-homocysteine <-> S-adenosyl-L-methionine + 3-demethylubiquinol-7 in the intracellular. MNXR23718_i (EC 2.1.1.64), no gene assigned.
- H(+) + S-adenosyl-L-homocysteine + ubiquinol-9 <-> S-adenosyl-L-methionine + 3-demethylubiquinol-9 in the intracellular. MNXR35271_i (EC 2.1.1.64), no gene assigned.